Organism: Actinobacillus lignieresii. Proteins placed by automatic annotation (unreviewed entries).

Sub-pathway: lipid IV(A) from (3R)-3-hydroxytetradecanoyl-[acyl-carrier-protein] and UDP-N-acetyl-alpha-D-glucosamine
Step 1 of 6: acyl-[acyl-carrier-protein]--UDP-N-acetylglucosamine O-acyltransferase (EC 2.3.1.129). Genes: lpxA (NCTC4191_00949, A0A380TVR5)
  a (3R)-hydroxyacyl-[ACP] + UDP-N-acetyl-alpha-D-glucosamine = a UDP-3-O-[(3R)-3-hydroxyacyl]-N-acetyl-alpha-D-glucosamine + holo-[ACP] [RHEA:67812]
Step 2 of 6: UDP-3-O-acyl-N-acetylglucosamine deacetylase (EC 3.5.1.108). Genes: lpxC (NCTC4191_00037, A0A380TNZ7)
  a UDP-3-O-[(3R)-3-hydroxyacyl]-N-acetyl-alpha-D-glucosamine + H2O = a UDP-3-O-[(3R)-3-hydroxyacyl]-alpha-D-glucosamine + acetate [RHEA:67816]
Step 4 of 6: UDP-2,3-diacylglucosamine diphosphatase (EC 3.6.1.54). Genes: lpxH (NCTC4191_01993, A0A380U5B3)
  UDP-2-N,3-O-bis[(3R)-3-hydroxytetradecanoyl]-alpha-D-glucosamine + H2O = 2-N,3-O-bis[(3R)-3-hydroxytetradecanoyl]-alpha-D-glucosaminyl 1-phosphate + UMP + 2 H(+) [RHEA:25213]
Step 6 of 6: tetraacyldisaccharide 4'-kinase (EC 2.7.1.130). Genes: lpxK (NCTC4191_01405, A0A380TYV7)
  a lipid A disaccharide + ATP = a lipid IVA + ADP + H(+) [RHEA:67840]

Pathway: lipid IV(A) biosynthesis (glycolipid biosynthesis) in Actinobacillus lignieresii.
